MicroRNA (miRNA) biogenesis

Organism: Caenorhabditis elegans
Source: Reactome R-CEL-203927; GO: miRNA metabolic process (GO:0010586)

Inferred computationally, by protein orthology, from the curated human pathway; names of forms and residue numbers follow that pathway's proteins.

Part of: Gene Silencing by RNA

PMID: 21755468, 14744438, 24388755, 15525708, 23511973, 19165215, 19477631, 15145345, 15211354, 15364901, 17099701, 17057362, 8252621, 15372072, 19330724, 15944707

Steps in order:

Reaction 1: Duplex miRNA is loaded into Argonaute
TARBP2,PRKRA RLC:duplex miRNA => TARBP2,PRKRA:DICER1:Pre-RISC (miRNA)
Compartment: cytosol
Where:
  TARBP2,PRKRA RLC:duplex miRNA = any of PRKRA:DICER1:AGO1,2,3,4:duplex miRNA, RISC loading complex:duplex miRNA
  PRKRA:DICER1:AGO1,2,3,4:duplex miRNA = complex of Ghost homologue of duplex miRNA, PRKRA:DICER1:AGO1,2,3,4
  PRKRA:DICER1:AGO1,2,3,4 = complex of Argonaute, DICER1 (dcr-1), rde-4
  Argonaute = any of alg-1, Homologues of EIF2C1, Homologues of EIF2C3, Homologues of EIF2C4
  Homologues of EIF2C1 = any of sago-1, sago-2, wago-5, alg-3, rde-1, alg-1, csr-1, alg-2, ergo-1, wago-4, tag-76 (alg-4)(1-857), hrde-1, nrde-3, wago-1, ppw-1, ppw-2, wago-10(1-857), vsra-1, alg-5
  Homologues of EIF2C3 = any of sago-1, sago-2, wago-5, alg-3, rde-1, alg-1, csr-1, alg-2, ergo-1, wago-4, tag-76 (alg-4)(1-860), hrde-1, nrde-3, wago-1, ppw-1, ppw-2, wago-10(1-860), vsra-1, alg-5
  Homologues of EIF2C4 = any of sago-1, sago-2, wago-5, alg-3, rde-1, alg-1, csr-1, alg-2, ergo-1, wago-4, tag-76 (alg-4)(1-861), hrde-1, nrde-3, wago-1, ppw-1, ppw-2, wago-10(1-861), vsra-1, alg-5
  RISC loading complex:duplex miRNA = complex of Ghost homologue of duplex miRNA, RISC loading complex
  RISC loading complex = complex of rde-4, Argonaute, DICER1 (dcr-1)
  TARBP2,PRKRA:DICER1:Pre-RISC (miRNA) = any of PRKRA:DICER1:Pre-RISC (miRNA), TARBP2:DICER1:Pre-RISC (miRNA)
  PRKRA:DICER1:Pre-RISC (miRNA) = complex of pre-RISC (miRNA), DICER1 (dcr-1), rde-4
  pre-RISC (miRNA) = any of AGO2:duplex miRNA, AGO1:duplex miRNA, AGO3:duplex miRNA, AGO4:duplex miRNA
  AGO2:duplex miRNA = complex of Ghost homologue of duplex miRNA, alg-1
  AGO1:duplex miRNA = complex of Ghost homologue of duplex miRNA, Homologues of EIF2C1
  AGO3:duplex miRNA = complex of Ghost homologue of duplex miRNA, Homologues of EIF2C3
  AGO4:duplex miRNA = complex of Ghost homologue of duplex miRNA, Homologues of EIF2C4
  TARBP2:DICER1:Pre-RISC (miRNA) = complex of pre-RISC (miRNA), rde-4, DICER1 (dcr-1)
PMID: 22844086, 23661684, 23511973, 25793518, 18178619, 22106413, 15973356, 19966796, 16357216, 21726814, 16142218
Next: step 2

Reaction 2: Removal of miRNA passenger strand
TARBP2,PRKRA:DICER1:Pre-RISC (miRNA) => TARBP2,PRKRA:DICER1:RISC (miRNA)
Compartment: cytosol
Where:
  TARBP2,PRKRA:DICER1:RISC (miRNA) = any of PRKRA:DICER1:RISC (miRNA), TARBP2:DICER1:RISC (miRNA)
  PRKRA:DICER1:RISC (miRNA) = complex of RISC (miRNA), DICER1 (dcr-1), rde-4
  RISC (miRNA) = any of AGO2:miRNA, AGO1:miRNA, AGO3:miRNA, AGO4:miRNA
  AGO2:miRNA = complex of alg-1, Ghost homologue of miRNA
  AGO1:miRNA = complex of Ghost homologue of miRNA, Homologues of EIF2C1
  AGO3:miRNA = complex of Ghost homologue of miRNA, Homologues of EIF2C3
  AGO4:miRNA = complex of Homologues of EIF2C4, Ghost homologue of miRNA
  TARBP2:DICER1:RISC (miRNA) = complex of RISC (miRNA), rde-4, DICER1 (dcr-1)
PMID: 17531811, 23511973, 18782830, 17932509, 18178619, 19966796, 16271386, 16357216, 18728384, 15284456, 23661684, 18842624, 19401777, 25568082, 23531496

Members (21): alg-1, alg-2, alg-3, alg-4, alg-5, csr-1, dcr-1, ergo-1, hrde-1, nrde-3, ppw-1, ppw-2, rde-1, rde-4, sago-1, sago-2, vsra-1, wago-1, wago-10, wago-4, wago-5